Regulon: Thhalv10018853m.g targets
Species: Eutrema salsugineum
Database: PlantRegMap
Method: promoter scan with the factor's binding motif, no further support

Genes with the motif in their promoter (158):
Thhalv10000135m.g, Thhalv10000512m.g, Thhalv10000586m.g, Thhalv10000587m.g, Thhalv10000685m.g, Thhalv10001434m.g, Thhalv10001470m.g, Thhalv10001583m.g, Thhalv10001586m.g, Thhalv10001711m.g, Thhalv10001880m.g, Thhalv10002273m.g, Thhalv10002427m.g, Thhalv10002819m.g, Thhalv10002944m.g, Thhalv10002971m.g, Thhalv10003129m.g, Thhalv10003260m.g, Thhalv10003552m.g, Thhalv10003845m.g, Thhalv10004211m.g, Thhalv10004489m.g, Thhalv10004510m.g, Thhalv10004539m.g, Thhalv10004633m.g,
Thhalv10004711m.g, Thhalv10004775m.g, Thhalv10004830m.g, Thhalv10004940m.g, Thhalv10005264m.g, Thhalv10005455m.g, Thhalv10005499m.g, Thhalv10005640m.g, Thhalv10005720m.g, Thhalv10006101m.g, Thhalv10006459m.g, Thhalv10006646m.g, Thhalv10007142m.g, Thhalv10007841m.g, Thhalv10007985m.g, Thhalv10008161m.g, Thhalv10008380m.g, Thhalv10008482m.g, Thhalv10008576m.g, Thhalv10008697m.g, Thhalv10008768m.g, Thhalv10008832m.g, Thhalv10009155m.g, Thhalv10009303m.g, Thhalv10009304m.g,
Thhalv10009378m.g, Thhalv10009490m.g, Thhalv10009610m.g, Thhalv10009646m.g, Thhalv10009686m.g, Thhalv10009687m.g, Thhalv10009733m.g, Thhalv10009883m.g, Thhalv10009924m.g, Thhalv10009962m.g, Thhalv10010509m.g, Thhalv10010546m.g, Thhalv10010797m.g, Thhalv10010949m.g, Thhalv10011186m.g, Thhalv10011339m.g, Thhalv10011413m.g, Thhalv10011454m.g, Thhalv10011579m.g, Thhalv10011736m.g, Thhalv10011744m.g, Thhalv10012114m.g, Thhalv10012203m.g, Thhalv10012446m.g, Thhalv10012725m.g,
Thhalv10013054m.g, Thhalv10013196m.g, Thhalv10013307m.g, Thhalv10013371m.g, Thhalv10013688m.g, Thhalv10013797m.g, Thhalv10013914m.g, Thhalv10014118m.g, Thhalv10014480m.g, Thhalv10014551m.g, Thhalv10014901m.g, Thhalv10015128m.g, Thhalv10015374m.g, Thhalv10015392m.g, Thhalv10015410m.g, Thhalv10015424m.g, Thhalv10015476m.g, Thhalv10015621m.g, Thhalv10015658m.g, Thhalv10015675m.g, Thhalv10015729m.g, Thhalv10015756m.g, Thhalv10016091m.g, Thhalv10016181m.g, Thhalv10016835m.g,
Thhalv10016977m.g, Thhalv10017149m.g, Thhalv10017649m.g, Thhalv10017904m.g, Thhalv10018331m.g, Thhalv10018917m.g, Thhalv10018977m.g, Thhalv10019510m.g, Thhalv10019721m.g, Thhalv10021081m.g, Thhalv10021233m.g, Thhalv10021345m.g, Thhalv10021676m.g, Thhalv10021719m.g, Thhalv10021833m.g, Thhalv10021840m.g, Thhalv10021887m.g, Thhalv10022201m.g, Thhalv10022241m.g, Thhalv10022508m.g, Thhalv10022527m.g, Thhalv10022798m.g, Thhalv10023031m.g, Thhalv10023213m.g, Thhalv10023607m.g,
Thhalv10024005m.g, Thhalv10024499m.g, Thhalv10024615m.g, Thhalv10024616m.g, Thhalv10024776m.g, Thhalv10025123m.g, Thhalv10025166m.g, Thhalv10025551m.g, Thhalv10025558m.g, Thhalv10025686m.g, Thhalv10025783m.g, Thhalv10025876m.g, Thhalv10026395m.g, Thhalv10026445m.g, Thhalv10026467m.g, Thhalv10026501m.g, Thhalv10026771m.g, Thhalv10026856m.g, Thhalv10026867m.g, Thhalv10026950m.g, Thhalv10026977m.g, Thhalv10026992m.g, Thhalv10026996m.g, Thhalv10027331m.g, Thhalv10027413m.g,
Thhalv10027740m.g, Thhalv10028026m.g, Thhalv10028092m.g, Thhalv10028286m.g, Thhalv10028930m.g, Thhalv10029411m.g, Thhalv10029430m.g, Thhalv10029514m.g
